EMBL GEMs Oceanospirillum multiglobuliferum ATCC 33336: Histidine metabolism
Organism: Oceanospirillum multiglobuliferum ATCC 33336
14 reactions and 18 genes.
The model file names no subsystems; reactions are grouped by the subsystem or pathway that their identifiers have in BiGG, VMH, KEGG or MetaCyc, so a group may be only a fragment of its pathway.

1. Phosphoribosylpyrophosphate synthetase, EC 2.7.6.1
   ATP + Alpha-D-Ribose 5-phosphate <=> AMP + H+ + 5-Phospho-alpha-D-ribose 1-diphosphate  (cytosol)
   Genes: WP_078744132.1 or WP_078745294.1

2. ATP phosphoribosyltransferase, EC 2.4.2.17
   ATP + 5-Phospho-alpha-D-ribose 1-diphosphate => Diphosphate + 1-(5-Phosphoribosyl)-ATP  (cytosol)
   Genes: WP_078743820.1

3. Phosphoribosyl-ATP pyrophosphatase, EC 3.6.1.31
   H2O + 1-(5-Phosphoribosyl)-ATP => H+ + Diphosphate + 1-(5-Phosphoribosyl)-AMP  (cytosol)
   Genes: WP_078746240.1

4. Phosphoribosyl-AMP cyclohydrolase, EC 3.5.4.19
   H2O + 1-(5-Phosphoribosyl)-AMP => 1-(5-Phosphoribosyl)-5-[(5-phosphoribosylamino)methylideneamino]imidazole-4-carboxamide  (cytosol)
   Genes: WP_078745082.1

5. 1-(5-phosphoribosyl)-5-[(5-phosphoribosylamino)methylideneamino)imidazole-4-carboxamide isomerase, EC 5.3.1.16
   1-(5-Phosphoribosyl)-5-[(5-phosphoribosylamino)methylideneamino]imidazole-4-carboxamide <=> 5-[(5-phospho-1-deoxyribulos-1-ylamino)methylideneamino]-1-(5-phosphoribosyl)imidazole-4-carboxamide  (cytosol)
   Genes: WP_078744518.1

6. Imidazole-glycerol-3-phosphate synthase, EC 4.1.3.-
   L-Glutamine + 5-[(5-phospho-1-deoxyribulos-1-ylamino)methylideneamino]-1-(5-phosphoribosyl)imidazole-4-carboxamide => 5-Amino-1-(5-Phospho-D-ribosyl)imidazole-4-carboxamide + D-erythro-1-(Imidazol-4-yl)glycerol 3-phosphate + L-Glutamate + H+  (cytosol)
   Genes: WP_078743913.1 or (WP_078743912.1 and WP_078743913.1) or (WP_078744757.1 and WP_078744758.1)

7. Imidazoleglycerol-phosphate dehydratase, EC 4.2.1.19
   D-erythro-1-(Imidazol-4-yl)glycerol 3-phosphate => H2O + 3-(Imidazol-4-yl)-2-oxopropyl phosphate  (cytosol)
   Genes: WP_078744759.1

8. Histidinol-phosphate transaminase, EC 2.6.1.9
   L-Glutamate + 3-(Imidazol-4-yl)-2-oxopropyl phosphate => 2-Oxoglutarate + L-Histidinol phosphate  (cytosol)
   Genes: WP_078745623.1

9. Histidinol-phosphatase, EC 3.1.3.15
   H2O + L-Histidinol phosphate => L-Histidinol + Phosphate  (cytosol)
   Genes: WP_078744844.1

10. Histidinol dehydrogenase, EC 1.1.1.23
   H2O + L-Histidinol + 2 NAD+ => 3 H+ + L-Histidine + 2 NADH  (cytosol)
   Genes: WP_078743819.1

11. Histidase r, EC 4.3.1.3
   L-Histidine => Ammonium + Urocanate  (cytosol)
   Genes: WP_078746408.1

12. Urocanase, EC 4.2.1.49
   H2O + Urocanate => 4-Imidazolone-5-propanoate  (cytosol)
   Genes: WP_078746407.1

13. Imidazolonepropionase, EC 3.5.2.7
   H2O + 4-Imidazolone-5-propanoate => H+ + N-Formimidoyl-L-glutamate  (cytosol)
   Genes: WP_078746406.1

14. Formimidoylglutamase, EC 3.5.3.8
   H+ + H2O + N-Formimidoyl-L-glutamate => L-Glutamate + Formamide  (cytosol)
   Genes: WP_078746405.1

Genes: WP_078743820.1, WP_078746405.1, WP_078746408.1, WP_078743819.1, WP_078744844.1, WP_078745623.1, WP_078743913.1, WP_078743912.1, WP_078744757.1, WP_078744758.1, WP_078744759.1, WP_078746406.1, WP_078745082.1, WP_078746240.1, WP_078744518.1, WP_078744132.1, WP_078745294.1, WP_078746407.1